D-ribose degradation in Pseudo-nitzschia multistriata

Class: Carbohydrate metabolism. Proteins placed by automatic annotation (unreviewed entries).

Sub-pathway: D-ribose 5-phosphate from beta-D-ribopyranose
Step 2 of 2: ribokinase (EC 2.7.1.15). Genes: PSNMU_V1.4_AUG-EV-PASAV3_0092440 (A0A448ZJS3), PSNMU_V1.4_AUG-EV-PASAV3_0106320 (A0A448ZNH4)
  D-ribose + ATP = D-ribose 5-phosphate + ADP + H(+) [RHEA:13697]
